A KEGG organism pathway
Organism: Thermoanaerobacter kivui (Prokaryotes > Bacteria > Clostridia > Thermoanaerobacter)
Derived from the reference map by orthology, which does not show that the pathway is active here.

## Reactions
* Acetone <=> Propan-2-ol. Acetone + NADPH + H+ <=> Propan-2-ol + NADP+ (R01550, EC 1.1.1.80). Catalysed by isopropanol dehydrogenase (NADP+): adh (TKV_c22260).
* Pyruvate => (S)-2-Acetolactate. (S)-2-Acetolactate + CO2 <=> 2 Pyruvate (R00226, EC 2.2.1.6). Catalysed by acetolactate synthase I/II/III large subunit: ilvB (TKV_c00200); acetolactate synthase I/III small subunit: ilvH (TKV_c00130).
* Pyruvate => Acetyl-CoA. 2 Reduced ferredoxin + Acetyl-CoA + CO2 + 2 H+ <=> 2 Oxidized ferredoxin + Pyruvate + CoA (R01196, EC 1.2.7.1, 1.2.7.11). Catalysed by 2-oxoglutarate/2-oxoacid ferredoxin oxidoreductase subunit alpha: TKV_c19280; 2-oxoglutarate/2-oxoacid ferredoxin oxidoreductase subunit beta: TKV_c19270; pyruvate-ferredoxin/flavodoxin oxidoreductase: nifJ2 (TKV_c21450), nifJ1 (TKV_c04340).
* Butanoyl-CoA <=> Butanoylphosphate. Butanoyl-CoA + Orthophosphate <=> CoA + Butanoylphosphate (R01174, EC 2.3.1.19). Catalysed by phosphate butyryltransferase: ptb2 (TKV_c19330).
* Butanoic acid <=> Butanoylphosphate. ATP + Butanoic acid <=> ADP + Butanoylphosphate (R01688, EC 2.7.2.7). Catalysed by butyrate kinase: buk1 (TKV_c19310), buk2 (TKV_c19340).
* Glutaconyl-1-CoA => Crotonoyl-CoA. Glutaconyl-1-CoA <=> Crotonoyl-CoA + CO2 (R03028, EC 1.3.8.6, 7.2.4.5). Catalysed by carboxybiotin decarboxylase: gcdB (TKV_c02030); glutaconyl-CoA/methylmalonyl-CoA decarboxylase subunit gamma: TKV_c21250; glutaconyl-CoA/methylmalonyl-CoA decarboxylase subunit delta: TKV_c21260.

The pathway described above: Butanoate metabolism - Thermoanaerobacter kivui
KEGG pathway tki00650
Class: Metabolism > Carbohydrate metabolism
